Glyoxylate and dicarboxylate metabolism - Anaerococcus prevotii
KEGG pathway apr00630
Organism: Anaerococcus prevotii (Prokaryotes > Bacteria > other Bacillota > Anaerococcus)
The steps and any description are KEGG's general ones. This genome's genes are matched to them by orthology.
Class: Metabolism > Carbohydrate metabolism

Reactions:
Acetyl-CoA => Acetoacetyl-CoA. 2 Acetyl-CoA <=> CoA + Acetoacetyl-CoA (R00238, EC 2.3.1.9). Catalysed by acetyl-CoA C-acetyltransferase: Apre_1351.
(R)-3-Hydroxybutanoyl-CoA => Crotonoyl-CoA. (R)-3-Hydroxybutanoyl-CoA <=> Crotonoyl-CoA + H2O (R03027, EC 4.2.1.55). Catalysed by 3-hydroxybutyryl-CoA dehydratase: Apre_0115.
2-Phosphoglycolate => Glycolate. 2-Phosphoglycolate + H2O <=> Glycolate + Orthophosphate (R01334, EC 3.1.3.18). Catalysed by phosphoglycolate phosphatase: Apre_0156, Apre_1157.
Hydrogen peroxide => Oxygen. 2 Hydrogen peroxide <=> Oxygen + 2 H2O (R00009, EC 1.11.1.6). Catalysed by catalase: Apre_0546.
Glycine => L-Serine. 5,10-Methylenetetrahydrofolate + Glycine + H2O <=> Tetrahydrofolate + L-Serine (R00945, EC 2.1.2.1). Catalysed by glycine hydroxymethyltransferase: Apre_0915.
Acetyl-CoA + Oxaloacetate <=> Citrate. Citrate + CoA <=> Acetyl-CoA + H2O + Oxaloacetate (R00351, EC 2.3.3.5). Catalysed by 2-methylcitrate synthase: Apre_1100.
L-Glutamate => L-Glutamine. ATP + L-Glutamate + Ammonia <=> ADP + Orthophosphate + L-Glutamine (R00253, EC 6.3.1.2). Catalysed by glutamine synthetase: Apre_0442.
D-Glycerate => 2-Phospho-D-glycerate. D-Glycerate + ATP <=> 2-Phospho-D-glycerate + ADP (R08572, EC 2.7.1.165). Catalysed by glycerate 2-kinase: Apre_0055.
4-Hydroxy-2-oxoglutarate <=> Pyruvate + Glyoxylate (R00470, EC 4.1.3.42). Catalysed by 2-dehydro-3-deoxyphosphogluconate aldolase / (4S)-4-hydroxy-2-oxoglutarate aldolase: Apre_1599.
